L-isoleucine biosynthesis in Kockovaella imperatae

Class: Amino-acid biosynthesis. Proteins placed by automatic annotation (unreviewed entries).

Sub-pathway: 2-oxobutanoate from L-threonine
Step 1 of 1: threonine ammonia-lyase (EC 4.3.1.19). Genes: BD324DRAFT_634721 (A0A1Y1U9M2)
  L-threonine = 2-oxobutanoate + NH4(+) [RHEA:22108]

Sub-pathway: L-isoleucine from 2-oxobutanoate
Step 1 of 4: acetolactate synthase (EC 2.2.1.6). Genes: BD324DRAFT_642332 (A0A1Y1UF91)
  2 pyruvate + H(+) = (2S)-2-acetolactate + CO2 [RHEA:25249]
Step 2 of 4: ketol-acid reductoisomerase (NADP(+)) (EC 1.1.1.86); ketol-acid reductoisomerase [NAD(P)(+)] (EC 1.1.1.383). Genes: BD324DRAFT_618469 (A0A1Y1UNJ4)
  (2R)-2,3-dihydroxy-3-methylbutanoate + NADP(+) = (2S)-2-acetolactate + NADPH + H(+) [RHEA:22068]
  (2R,3R)-2,3-dihydroxy-3-methylpentanoate + NADP(+) = (S)-2-ethyl-2-hydroxy-3-oxobutanoate + NADPH + H(+) [RHEA:13493]
Step 3 of 4: dihydroxy-acid dehydratase (EC 4.2.1.9). Genes: BD324DRAFT_628849 (A0A1Y1UEF3)
  (2R,3R)-2,3-dihydroxy-3-methylpentanoate = (S)-3-methyl-2-oxopentanoate + H2O [RHEA:27694]
  (2R)-2,3-dihydroxy-3-methylbutanoate = 3-methyl-2-oxobutanoate + H2O [RHEA:24809]

Not placed at a step:
Other members. Genes: BD324DRAFT_625368 (A0A1Y1UIC2)
